MapMan bin: Vesicle trafficking > post-Golgi trafficking > vesicle tethering > HOPS/CORVET tethering complexes
Species: Daucus carota
Database: MapMan bin assignment (PLAZA 5.0)
Identifier: 22.3.4.9
Parent bin: Vesicle trafficking > post-Golgi trafficking > vesicle tethering
Child terms with annotated genes: Vesicle trafficking > post-Golgi trafficking > vesicle tethering > HOPS/CORVET tethering complexes > component VPS11 (2); Vesicle trafficking > post-Golgi trafficking > vesicle tethering > HOPS/CORVET tethering complexes > component VPS16/VCL1 (1); Vesicle trafficking > post-Golgi trafficking > vesicle tethering > HOPS/CORVET tethering complexes > component VPS18 (1); Vesicle trafficking > post-Golgi trafficking > vesicle tethering > HOPS/CORVET tethering complexes > component VPS33 (1); Vesicle trafficking > post-Golgi trafficking > vesicle tethering > HOPS/CORVET tethering complexes > HOPS-specific component VPS39 (2); Vesicle trafficking > post-Golgi trafficking > vesicle tethering > HOPS/CORVET tethering complexes > HOPS-specific component VPS41/VAM2 (5); Vesicle trafficking > post-Golgi trafficking > vesicle tethering > HOPS/CORVET tethering complexes > CORVET-specific component VPS3 (1); Vesicle trafficking > post-Golgi trafficking > vesicle tethering > HOPS/CORVET tethering complexes > CORVET-specific component VPS8 (1)

Vesicle trafficking > post-Golgi trafficking > vesicle tethering > HOPS/CORVET tethering complexes > component VPS11 (2):
DCAR_012906, DCAR_028089

Vesicle trafficking > post-Golgi trafficking > vesicle tethering > HOPS/CORVET tethering complexes > component VPS16/VCL1 (1):
DCAR_013322

Vesicle trafficking > post-Golgi trafficking > vesicle tethering > HOPS/CORVET tethering complexes > component VPS18 (1):
DCAR_009724

Vesicle trafficking > post-Golgi trafficking > vesicle tethering > HOPS/CORVET tethering complexes > component VPS33 (1):
DCAR_006417

Vesicle trafficking > post-Golgi trafficking > vesicle tethering > HOPS/CORVET tethering complexes > HOPS-specific component VPS39 (2):
- DCAR_017291
- DCAR_025943

Vesicle trafficking > post-Golgi trafficking > vesicle tethering > HOPS/CORVET tethering complexes > HOPS-specific component VPS41/VAM2 (5):
- DCAR_006140
- DCAR_015496
- DCAR_018754
- DCAR_024781
- DCAR_031428

Vesicle trafficking > post-Golgi trafficking > vesicle tethering > HOPS/CORVET tethering complexes > CORVET-specific component VPS3 (1):
- DCAR_003768

Vesicle trafficking > post-Golgi trafficking > vesicle tethering > HOPS/CORVET tethering complexes > CORVET-specific component VPS8 (1):
- DCAR_013954
